Lipoate biosynthesis in Desulfopila IMCC35008

Genome GCF_010646885.2 (Thermodesulfobacteriota); 2 of 3 orthologous groups present.

- LipA, Lipoate synthase (COG0320; EC 2.8.1.8): GA520_RS20940 (WP_205749238.1, 288 aa), GA520_RS26420 (WP_163336393.1, 301 aa)
- LipB, Lipoate-protein ligase B (COG0321; EC 2.3.1.181): GA520_RS21030 (WP_163337547.1, 227 aa), GA520_RS26415 (WP_163336392.1, 228 aa)
Not found in this genome: LplA (COG0095)
